KDO(2)-lipid A biosynthesis in Rhizobium aethiopicum

Class: Glycolipid biosynthesis. Proteins placed by automatic annotation (unreviewed entries).

Other members. Genes: GGD53_003610 (A0A1C3XVR6), acpP (GGD53_000493, A0A1C3Y6Z5)
